Organism: Malus domestica
Source: PlantRegMap (part 2 of 2)
Method: promoter scan with the factor's binding motif, no further support

Genes with the motif in their promoter, continued:
MDP0000271162, MDP0000271281, MDP0000271667, MDP0000271826, MDP0000271924, MDP0000272014, MDP0000272106, MDP0000272502, MDP0000272631, MDP0000272765, MDP0000273169, MDP0000273185, MDP0000273409, MDP0000273548, MDP0000273645, MDP0000274035, MDP0000274062, MDP0000274063, MDP0000274141, MDP0000274441, MDP0000274473, MDP0000274659, MDP0000274940, MDP0000275042, MDP0000275460,
MDP0000275553, MDP0000275571, MDP0000275765, MDP0000275924, MDP0000276026, MDP0000276133, MDP0000276218, MDP0000276272, MDP0000276760, MDP0000276770, MDP0000276875, MDP0000276962, MDP0000277049, MDP0000277239, MDP0000277672, MDP0000277852, MDP0000278182, MDP0000278259, MDP0000278321, MDP0000278749, MDP0000278750, MDP0000279256, MDP0000279279, MDP0000279462, MDP0000279620,
MDP0000280001, MDP0000280075, MDP0000280166, MDP0000280252, MDP0000280395, MDP0000280911, MDP0000280945, MDP0000280951, MDP0000281154, MDP0000281236, MDP0000281397, MDP0000281883, MDP0000282038, MDP0000282084, MDP0000282409, MDP0000282523, MDP0000282535, MDP0000282583, MDP0000282836, MDP0000283106, MDP0000283491, MDP0000283735, MDP0000283767, MDP0000283879, MDP0000284146,
MDP0000284571, MDP0000284745, MDP0000284789, MDP0000284842, MDP0000284846, MDP0000284883, MDP0000285159, MDP0000285219, MDP0000285282, MDP0000285352, MDP0000285617, MDP0000286092, MDP0000286153, MDP0000286185, MDP0000286209, MDP0000286403, MDP0000286450, MDP0000286467, MDP0000286691, MDP0000286699, MDP0000286791, MDP0000286821, MDP0000287176, MDP0000287204, MDP0000287288,
MDP0000287530, MDP0000287544, MDP0000287689, MDP0000287791, MDP0000287839, MDP0000288035, MDP0000288054, MDP0000288151, MDP0000288212, MDP0000288285, MDP0000288576, MDP0000288614, MDP0000288678, MDP0000288729, MDP0000289100, MDP0000289162, MDP0000289236, MDP0000289241, MDP0000289586, MDP0000289631, MDP0000289757, MDP0000289901, MDP0000290205, MDP0000290504, MDP0000290675,
MDP0000290737, MDP0000290966, MDP0000291042, MDP0000291113, MDP0000291147, MDP0000291502, MDP0000291678, MDP0000291939, MDP0000292058, MDP0000292187, MDP0000292604, MDP0000292654, MDP0000292688, MDP0000292934, MDP0000293122, MDP0000293357, MDP0000293451, MDP0000293567, MDP0000293886, MDP0000294006, MDP0000294257, MDP0000294648, MDP0000294727, MDP0000294781, MDP0000295053,
MDP0000295325, MDP0000295518, MDP0000295664, MDP0000295779, MDP0000295860, MDP0000296180, MDP0000296279, MDP0000296383, MDP0000296387, MDP0000296400, MDP0000296416, MDP0000296490, MDP0000296541, MDP0000296543, MDP0000296566, MDP0000296673, MDP0000296782, MDP0000296799, MDP0000297123, MDP0000297365, MDP0000297438, MDP0000297450, MDP0000297550, MDP0000297722, MDP0000297880,
MDP0000298108, MDP0000298253, MDP0000298467, MDP0000298785, MDP0000298976, MDP0000299243, MDP0000299245, MDP0000299388, MDP0000299506, MDP0000299780, MDP0000299828, MDP0000299884, MDP0000300090, MDP0000300301, MDP0000300351, MDP0000300393, MDP0000300491, MDP0000300519, MDP0000300625, MDP0000300669, MDP0000300808, MDP0000301101, MDP0000301194, MDP0000301453, MDP0000301474,
MDP0000301789, MDP0000302019, MDP0000302024, MDP0000302198, MDP0000302321, MDP0000302505, MDP0000302690, MDP0000302894, MDP0000302978, MDP0000303096, MDP0000303216, MDP0000303306, MDP0000303416, MDP0000303528, MDP0000303750, MDP0000303866, MDP0000304124, MDP0000304491, MDP0000304516, MDP0000305427, MDP0000305463, MDP0000305782, MDP0000305859, MDP0000305861, MDP0000306327,
MDP0000306332, MDP0000306578, MDP0000306593, MDP0000306632, MDP0000306653, MDP0000306723, MDP0000306852, MDP0000307191, MDP0000307208, MDP0000307358, MDP0000307798, MDP0000307944, MDP0000308034, MDP0000308224, MDP0000308232, MDP0000308530, MDP0000308722, MDP0000308820, MDP0000309061, MDP0000309192, MDP0000309197, MDP0000309256, MDP0000309528, MDP0000309557, MDP0000309652,
MDP0000309667, MDP0000310248, MDP0000310475, MDP0000310530, MDP0000310922, MDP0000311133, MDP0000311182, MDP0000311217, MDP0000311330, MDP0000311381, MDP0000311406, MDP0000311410, MDP0000311461, MDP0000311594, MDP0000311686, MDP0000311815, MDP0000312042, MDP0000312143, MDP0000312417, MDP0000312509, MDP0000312545, MDP0000313020, MDP0000313439, MDP0000313704, MDP0000313984,
MDP0000314237, MDP0000314475, MDP0000314518, MDP0000314596, MDP0000314632, MDP0000314792, MDP0000314840, MDP0000314945, MDP0000314950, MDP0000315049, MDP0000315050, MDP0000315217, MDP0000315396, MDP0000315476, MDP0000315645, MDP0000315900, MDP0000315936, MDP0000316083, MDP0000316249, MDP0000316286, MDP0000316333, MDP0000317298, MDP0000317464, MDP0000317819, MDP0000317841,
MDP0000317932, MDP0000317977, MDP0000317993, MDP0000318031, MDP0000318548, MDP0000319155, MDP0000319422, MDP0000319474, MDP0000319525, MDP0000319856, MDP0000319921, MDP0000320028, MDP0000320110, MDP0000320286, MDP0000320496, MDP0000320542, MDP0000320614, MDP0000320656, MDP0000320729, MDP0000320752, MDP0000320818, MDP0000320943, MDP0000321189, MDP0000321244, MDP0000321404,
MDP0000321535, MDP0000321538, MDP0000321577, MDP0000321657, MDP0000321735, MDP0000321783, MDP0000321930, MDP0000322034, MDP0000322170, MDP0000322171, MDP0000322244, MDP0000322282, MDP0000322290, MDP0000322466, MDP0000322487, MDP0000322680, MDP0000322896, MDP0000322985, MDP0000323095, MDP0000323106, MDP0000323330, MDP0000323817, MDP0000324254, MDP0000324434, MDP0000325082,
MDP0000325497, MDP0000325781, MDP0000326240, MDP0000327220, MDP0000327829, MDP0000327886, MDP0000328000, MDP0000329147, MDP0000329362, MDP0000329597, MDP0000329846, MDP0000330032, MDP0000330033, MDP0000330372, MDP0000330374, MDP0000331084, MDP0000331888, MDP0000333167, MDP0000333317, MDP0000333494, MDP0000334047, MDP0000334065, MDP0000334475, MDP0000336576, MDP0000336749,
MDP0000336750, MDP0000337777, MDP0000338525, MDP0000339689, MDP0000340109, MDP0000340960, MDP0000341008, MDP0000341591, MDP0000342671, MDP0000342950, MDP0000343081, MDP0000343228, MDP0000343239, MDP0000343311, MDP0000344026, MDP0000344348, MDP0000344473, MDP0000344521, MDP0000344699, MDP0000344717, MDP0000345210, MDP0000346342, MDP0000346478, MDP0000347092, MDP0000348837,
MDP0000349138, MDP0000349582, MDP0000350192, MDP0000350608, MDP0000351018, MDP0000351156, MDP0000351483, MDP0000352118, MDP0000352267, MDP0000352658, MDP0000353180, MDP0000353358, MDP0000353766, MDP0000353767, MDP0000354002, MDP0000354581, MDP0000355032, MDP0000355128, MDP0000355257, MDP0000357953, MDP0000358354, MDP0000358453, MDP0000358492, MDP0000358560, MDP0000358789,
MDP0000358839, MDP0000359154, MDP0000359194, MDP0000359249, MDP0000359472, MDP0000359501, MDP0000359608, MDP0000359897, MDP0000359990, MDP0000360295, MDP0000360672, MDP0000360716, MDP0000360769, MDP0000360830, MDP0000361520, MDP0000361521, MDP0000361927, MDP0000362000, MDP0000362360, MDP0000362681, MDP0000362980, MDP0000363287, MDP0000365305, MDP0000365812, MDP0000366404,
MDP0000366457, MDP0000368225, MDP0000369052, MDP0000369264, MDP0000369360, MDP0000370175, MDP0000370612, MDP0000370726, MDP0000371737, MDP0000372847, MDP0000372941, MDP0000373126, MDP0000373251, MDP0000375076, MDP0000376155, MDP0000376869, MDP0000377368, MDP0000378229, MDP0000379003, MDP0000380331, MDP0000385176, MDP0000385305, MDP0000385446, MDP0000386580, MDP0000386726,
MDP0000386738, MDP0000386970, MDP0000388929, MDP0000389097, MDP0000389286, MDP0000389795, MDP0000390042, MDP0000392154, MDP0000393137, MDP0000394445, MDP0000395022, MDP0000395101, MDP0000395652, MDP0000396445, MDP0000396630, MDP0000399246, MDP0000401022, MDP0000401219, MDP0000401777, MDP0000401998, MDP0000402014, MDP0000402198, MDP0000402536, MDP0000404181, MDP0000404665,
MDP0000409354, MDP0000409821, MDP0000410218, MDP0000411018, MDP0000411382, MDP0000411998, MDP0000413020, MDP0000413959, MDP0000414942, MDP0000415233, MDP0000415434, MDP0000419318, MDP0000420309, MDP0000420453, MDP0000421526, MDP0000422549, MDP0000422870, MDP0000423305, MDP0000423544, MDP0000423617, MDP0000424242, MDP0000426372, MDP0000428284, MDP0000428899, MDP0000430897,
MDP0000431602, MDP0000431792, MDP0000432875, MDP0000433170, MDP0000435007, MDP0000435717, MDP0000436006, MDP0000436554, MDP0000436968, MDP0000437009, MDP0000437997, MDP0000438046, MDP0000438931, MDP0000439832, MDP0000440066, MDP0000440367, MDP0000440680, MDP0000440697, MDP0000441018, MDP0000446371, MDP0000446864, MDP0000446928, MDP0000448747, MDP0000449108, MDP0000449758,
MDP0000450317, MDP0000453715, MDP0000453716, MDP0000455604, MDP0000455984, MDP0000456290, MDP0000457243, MDP0000457434, MDP0000457624, MDP0000459146, MDP0000459917, MDP0000460020, MDP0000461015, MDP0000461062, MDP0000464121, MDP0000465374, MDP0000466353, MDP0000467560, MDP0000470887, MDP0000470984, MDP0000474514, MDP0000475070, MDP0000477424, MDP0000477455, MDP0000477776,
MDP0000477811, MDP0000478260, MDP0000478638, MDP0000479186, MDP0000479961, MDP0000480237, MDP0000480926, MDP0000481445, MDP0000482418, MDP0000483489, MDP0000483662, MDP0000483865, MDP0000484244, MDP0000485268, MDP0000486046, MDP0000487016, MDP0000487152, MDP0000487271, MDP0000487437, MDP0000487715, MDP0000492359, MDP0000492845, MDP0000494013, MDP0000494323, MDP0000494502,
MDP0000494922, MDP0000495897, MDP0000496288, MDP0000497339, MDP0000497953, MDP0000501051, MDP0000503094, MDP0000505274, MDP0000505483, MDP0000506162, MDP0000506495, MDP0000507001, MDP0000507270, MDP0000508747, MDP0000509190, MDP0000509772, MDP0000511559, MDP0000511642, MDP0000513891, MDP0000513895, MDP0000514570, MDP0000515695, MDP0000516633, MDP0000517004, MDP0000518704,
MDP0000518777, MDP0000520035, MDP0000520462, MDP0000520696, MDP0000520923, MDP0000521416, MDP0000522063, MDP0000524535, MDP0000525742, MDP0000525980, MDP0000528435, MDP0000532061, MDP0000533067, MDP0000534197, MDP0000537153, MDP0000538220, MDP0000538720, MDP0000539455, MDP0000542539, MDP0000543092, MDP0000543908, MDP0000544509, MDP0000544795, MDP0000545274, MDP0000546399,
MDP0000547462, MDP0000549369, MDP0000549646, MDP0000549793, MDP0000551907, MDP0000552762, MDP0000554049, MDP0000557349, MDP0000557465, MDP0000558542, MDP0000559766, MDP0000560630, MDP0000560784, MDP0000561437, MDP0000561496, MDP0000562538, MDP0000563591, MDP0000565336, MDP0000566070, MDP0000569651, MDP0000570859, MDP0000570974, MDP0000572170, MDP0000573412, MDP0000573478,
MDP0000574166, MDP0000574924, MDP0000574982, MDP0000574987, MDP0000575355, MDP0000575967, MDP0000580570, MDP0000580653, MDP0000581293, MDP0000585462, MDP0000586116, MDP0000586434, MDP0000586478, MDP0000587794, MDP0000589559, MDP0000592732, MDP0000593031, MDP0000595027, MDP0000596275, MDP0000598183, MDP0000601697, MDP0000602932, MDP0000603546, MDP0000606407, MDP0000606495,
MDP0000607364, MDP0000607654, MDP0000608081, MDP0000609085, MDP0000611300, MDP0000611440, MDP0000613011, MDP0000613354, MDP0000613572, MDP0000614064, MDP0000614115, MDP0000615222, MDP0000615956, MDP0000616781, MDP0000616790, MDP0000617016, MDP0000617779, MDP0000618484, MDP0000619821, MDP0000620502, MDP0000620549, MDP0000620797, MDP0000622392, MDP0000622600, MDP0000624296,
MDP0000624964, MDP0000625646, MDP0000626334, MDP0000626995, MDP0000627620, MDP0000627622, MDP0000628931, MDP0000629143, MDP0000629961, MDP0000633090, MDP0000635659, MDP0000636023, MDP0000638127, MDP0000638489, MDP0000638612, MDP0000644549, MDP0000645618, MDP0000645890, MDP0000646125, MDP0000647505, MDP0000648070, MDP0000648218, MDP0000652388, MDP0000652683, MDP0000653931,
MDP0000654233, MDP0000654312, MDP0000659962, MDP0000660304, MDP0000661138, MDP0000661412, MDP0000661960, MDP0000662684, MDP0000664096, MDP0000664576, MDP0000665250, MDP0000665870, MDP0000668722, MDP0000668926, MDP0000669032, MDP0000669125, MDP0000672138, MDP0000672666, MDP0000672985, MDP0000673407, MDP0000675875, MDP0000677791, MDP0000678574, MDP0000679625, MDP0000686301,
MDP0000687597, MDP0000688187, MDP0000688348, MDP0000688394, MDP0000689317, MDP0000690358, MDP0000690530, MDP0000690541, MDP0000691087, MDP0000691324, MDP0000691413, MDP0000691742, MDP0000693024, MDP0000694890, MDP0000696816, MDP0000697109, MDP0000697676, MDP0000697980, MDP0000698024, MDP0000703772, MDP0000704348, MDP0000704497, MDP0000706741, MDP0000707092, MDP0000707926,
MDP0000708928, MDP0000710281, MDP0000710617, MDP0000711427, MDP0000714257, MDP0000714548, MDP0000714834, MDP0000715912, MDP0000716081, MDP0000717264, MDP0000717326, MDP0000718430, MDP0000718790, MDP0000719617, MDP0000720785, MDP0000722046, MDP0000723168, MDP0000725483, MDP0000726014, MDP0000726351, MDP0000726778, MDP0000728083, MDP0000728989, MDP0000729076, MDP0000730107,
MDP0000732172, MDP0000732207, MDP0000733075, MDP0000733399, MDP0000734494, MDP0000736077, MDP0000737454, MDP0000739359, MDP0000739392, MDP0000740648, MDP0000742278, MDP0000743866, MDP0000745371, MDP0000746803, MDP0000748262, MDP0000748669, MDP0000750217, MDP0000750374, MDP0000752265, MDP0000752388, MDP0000752979, MDP0000753833, MDP0000754021, MDP0000754160, MDP0000754267,
MDP0000754682, MDP0000754732, MDP0000755567, MDP0000757641, MDP0000757970, MDP0000758211, MDP0000758258, MDP0000758299, MDP0000761243, MDP0000761794, MDP0000762983, MDP0000763485, MDP0000770205, MDP0000770377, MDP0000770759, MDP0000771002, MDP0000771996, MDP0000773444, MDP0000774202, MDP0000774306, MDP0000775051, MDP0000776715, MDP0000777832, MDP0000779839, MDP0000780720,
MDP0000780769, MDP0000780947, MDP0000785886, MDP0000786461, MDP0000786620, MDP0000787168, MDP0000788154, MDP0000788687, MDP0000789038, MDP0000789056, MDP0000790363, MDP0000791267, MDP0000792101, MDP0000792463, MDP0000793160, MDP0000793769, MDP0000794316, MDP0000794801, MDP0000795631, MDP0000796452, MDP0000796758, MDP0000797220, MDP0000797759, MDP0000798443, MDP0000798878,
MDP0000798964, MDP0000799890, MDP0000800352, MDP0000800974, MDP0000803090, MDP0000803636, MDP0000804922, MDP0000805272, MDP0000805790, MDP0000806021, MDP0000807498, MDP0000807958, MDP0000809746, MDP0000811272, MDP0000812070, MDP0000812586, MDP0000812684, MDP0000813030, MDP0000814649, MDP0000816652, MDP0000817710, MDP0000818363, MDP0000819602, MDP0000819899, MDP0000821908,
MDP0000822077, MDP0000822540, MDP0000823272, MDP0000826052, MDP0000826995, MDP0000827125, MDP0000827557, MDP0000827835, MDP0000828077, MDP0000828573, MDP0000829925, MDP0000830588, MDP0000830662, MDP0000831982, MDP0000833745, MDP0000833792, MDP0000834450, MDP0000835638, MDP0000840536, MDP0000840909, MDP0000842096, MDP0000843137, MDP0000843310, MDP0000844514, MDP0000845687,
MDP0000845788, MDP0000846032, MDP0000846265, MDP0000846861, MDP0000848217, MDP0000850643, MDP0000851120, MDP0000851887, MDP0000852663, MDP0000852699, MDP0000853517, MDP0000854581, MDP0000854887, MDP0000854949, MDP0000856286, MDP0000861938, MDP0000862110, MDP0000862169, MDP0000862310, MDP0000863012, MDP0000863054, MDP0000863082, MDP0000863563, MDP0000863745, MDP0000863900,
MDP0000864010, MDP0000864705, MDP0000864969, MDP0000865477, MDP0000866084, MDP0000866499, MDP0000866655, MDP0000867146, MDP0000871016, MDP0000871389, MDP0000871591, MDP0000871825, MDP0000872868, MDP0000873874, MDP0000874687, MDP0000875341, MDP0000876201, MDP0000876230, MDP0000878409, MDP0000878946, MDP0000879133, MDP0000879480, MDP0000882199, MDP0000883627, MDP0000884343,
MDP0000884993, MDP0000885833, MDP0000885995, MDP0000886356, MDP0000887328, MDP0000888292, MDP0000888529, MDP0000889776, MDP0000890849, MDP0000891538, MDP0000892557, MDP0000893535, MDP0000895175, MDP0000897736, MDP0000898325, MDP0000898448, MDP0000898910, MDP0000899206, MDP0000899351, MDP0000902121, MDP0000902360, MDP0000903428, MDP0000904071, MDP0000905334, MDP0000905600,
MDP0000906067, MDP0000906258, MDP0000908678, MDP0000908727, MDP0000908881, MDP0000909091, MDP0000909472, MDP0000909888, MDP0000910032, MDP0000910219, MDP0000910814, MDP0000910837, MDP0000912148, MDP0000913001, MDP0000913255, MDP0000913578, MDP0000914171, MDP0000914598, MDP0000915256, MDP0000915743, MDP0000916873, MDP0000917123, MDP0000917158, MDP0000919087, MDP0000919706,
MDP0000922136, MDP0000923305, MDP0000923329, MDP0000923670, MDP0000924844, MDP0000924923, MDP0000925626, MDP0000928736, MDP0000928958, MDP0000929144, MDP0000932976, MDP0000933810, MDP0000934869, MDP0000937088, MDP0000937319, MDP0000938427, MDP0000939108, MDP0000940296, MDP0000940411, MDP0000941301, MDP0000941502, MDP0000942678, MDP0000944409, MDP0000945657, MDP0000946260,
MDP0000946923, MDP0000948598, MDP0000949486, MDP0000951193, MDP0000951568

Regulon: MDP0000144105 targets
